Organism: Chinchilla lanigera
Source: Rat Genome Database Pathway Ontology annotations
Evidence codes: ISO sequence orthology

Genes annotated directly (2):
- Fgfr1 (fibroblast growth factor receptor 1): ISO PMID:23478040
- Fgf2 (fibroblast growth factor 2): ISO PMID:23478040

Pathway: ceric oxide nanoparticle response pathway
A pathway triggered by exposure to cerium oxide nanoparticles, also known as nanoceria. Like other nanoparticles, nanoceria has a broad range of applications. A peculiar feature is the anti-oxidant property; by catalytically reacting with superoxide and hydrogen peroxide, it mimics the activities of superoxide dismutase and catalase enzymes. In addition, beneficial effects on cell differentiation and dopamine production have been shown. However, toxic effects have also been demonstrated.
Identifier: PW:0001439
Synonyms: cerium oxide nanoparticle response pathway
Parent terms: is a nanomaterial response pathway
